Lipoprotein biosynthesis (diacylglyceryl transfer) in Actinocatenispora sera

Class: Protein modification. Proteins placed by automatic annotation (unreviewed entries).

Member: phosphatidylglycerol--prolipoprotein diacylglyceryl transferase (EC 2.5.1.145). Genes: lgt1 (Asera_49820, A0A810L5U3)
  L-cysteinyl-[prolipoprotein] + a 1,2-diacyl-sn-glycero-3-phospho-(1'-sn-glycerol) = an S-1,2-diacyl-sn-glyceryl-L-cysteinyl-[prolipoprotein] + sn-glycerol 1-phosphate + H(+) [RHEA:56712]
